IMP biosynthesis via salvage pathway in Peptostreptococcus russellii

Class: Purine metabolism. Proteins placed by automatic annotation (unreviewed entries).

Sub-pathway: IMP from hypoxanthine
Step 1 of 1: hypoxanthine phosphoribosyltransferase (EC 2.4.2.8). Genes: SAMN05216454_10122 (A0A1H8E7P9), SAMN05216454_103157 (A0A1H8GEQ5), UF10_03165 (A0A2P7Q115), UF10_01315 (A0A2P7Q274)
  IMP + diphosphate = hypoxanthine + 5-phospho-alpha-D-ribose 1-diphosphate [RHEA:17973]
  GMP + diphosphate = guanine + 5-phospho-alpha-D-ribose 1-diphosphate [RHEA:25424]
